Pyridoxine 5'-phosphate biosynthesis in Hoyosella subflava DQS3-9A1

Class: Cofactor biosynthesis. Proteins placed by automatic annotation (unreviewed entries).

Sub-pathway: pyridoxine 5'-phosphate from D-erythrose 4-phosphate
Step 3 of 5: phosphoserine transaminase (EC 2.6.1.52). Genes: serC (AS9A_0851, F6EM97)
  4-(phosphooxy)-L-threonine + 2-oxoglutarate = (R)-3-hydroxy-2-oxo-4-phosphooxybutanoate + L-glutamate [RHEA:16573]
  O-phospho-L-serine + 2-oxoglutarate = 3-phosphooxypyruvate + L-glutamate [RHEA:14329]
